Urea cycle in Halopenitus malekzadehii

Class: Nitrogen metabolism. Proteins placed by automatic annotation (unreviewed entries).

Sub-pathway: L-ornithine and urea from L-arginine
Step 1 of 1: arginase (EC 3.5.3.1). Genes: SAMN05192561_11135 (A0A1H6JCX4)
  L-arginine + H2O = urea + L-ornithine [RHEA:20569]
